Transport, Outer Membrane in Thermosipho africanus TCF52B
Subsystem of EMBL GEMs Thermosipho africanus TCF52B, a genome-scale metabolic model of Thermosipho africanus TCF52B. It holds 7 reactions and 1 gene.
The model file names no subsystems; reactions are grouped by the subsystem or pathway that their identifiers have in BiGG, VMH, KEGG or MetaCyc, so a group may be only a fragment of its pathway.

1. 2-oxobutanoate transport via diffusion (extracellular to periplasm) (2OBUTtex)
   2-Oxobutanoate [extracellular space] <=> 2-Oxobutanoate [periplasm]
   Genes: WP_012579291.1

2. 3-methylbutanoic acid transport via diffusion (extracellular to periplasm) (3MBtex)
   3-Methylbutanoic acid [extracellular space] <=> 3-Methylbutanoic acid [periplasm]
   Genes: WP_012579291.1

3. Benzoate transport via diffusion (extracellular to periplasm) (BZtex)
   Benzoate [extracellular space] <=> Benzoate [periplasm]
   Genes: WP_012579291.1

4. Guanine transport via diffusion (extracellular to periplasm) (GUAtex)
   Guanine [extracellular space] <=> Guanine [periplasm]
   Genes: WP_012579291.1

5. Isobutyrate transport via diffusion (extracellular to periplasm) (IBTtex)
   Isobutyrate [extracellular space] <=> Isobutyrate [periplasm]
   Genes: WP_012579291.1

6. Nitrogen exchange, diffusion (extra-organism to periplasm) (N2tex)
   Nitrogen [extracellular space] <=> Nitrogen [periplasm]
   Genes: WP_012579291.1

7. Toluene  outer membrane porin transport (TOLtex)
   Toluene [extracellular space] <=> Toluene [periplasm]
   Genes: WP_012579291.1